# Cobalamin transport and metabolism - Butyricimonas faecalis
KEGG pathway buy04980
Organism: Butyricimonas faecalis (Prokaryotes > Bacteria > Bacteroidota > Butyricimonas)
Genes are placed on KEGG's reference pathway by orthology. The organism may not use every step.
Class: Organismal Systems > Digestive system

Interactions and regulation (reference wiring, genes placed by orthology):
- Key: -> activation, -| inhibition, => induced expression, =| repressed expression, --- binding, -+- dissociation, ..> indirect effect, -/- lost interaction, ... state change.
- D8S85_09360 [MMAB]/D8S85_10820 [MMAB] -> Cob(II)alamin (binding/association)
- Cobamide coenzyme -> mutA/D8S85_12695 [MUT]
- Cobamide coenzyme --- meaB
- meaB --- mutA/D8S85_12695 [MUT]

Genes:
- D8S85_09360: cob(I)yrinic acid a,c-diamide adenosyltransferase [K00798; EC 2.5.1.17]
- D8S85_10820: cob(I)yrinic acid a,c-diamide adenosyltransferase [K00798; EC 2.5.1.17]
- meaB (D8S85_08600): methylmalonyl Co-A mutase-associated GTPase MeaB [K07588; EC 3.6.5.-]
- mutA (D8S85_12690): methylmalonyl-CoA mutase small subunit [K01847; EC 5.4.99.2]
- D8S85_12695: methylmalonyl-CoA mutase [K01847; EC 5.4.99.2]
- D8S85_03065: methionine synthase [K00548; EC 2.1.1.13]
